Protein processing in endoplasmic reticulum - Mycolicibacterium diernhoferi
KEGG pathway mdf04141
Organism: Mycolicibacterium diernhoferi (Prokaryotes > Bacteria > Actinomycetota > Mycolicibacterium)
The steps and any description are KEGG's general ones. This genome's genes are matched to them by orthology.
Class: Genetic Information Processing > Folding, sorting and degradation

[Genes]
htpG (K0O62_07650): molecular chaperone HtpG [K04079]
K0O62_06315: Hsp20/alpha crystallin family protein [K13993]
K0O62_24075: Hsp20/alpha crystallin family protein [K13993]
